16bestgem Ectocarpus fasciculatus MALE: 6-hydroxymethyl-dihydropterin diphosphate biosynthesis IV (Plasmodium)
Organism: Ectocarpus fasciculatus
3 reactions and 3 genes.

1. GTP 7,8-8,9-dihydrolase (GTP-CYCLOHYDRO-I-RXN)
   GTP + H2O → H+ + formate + 7,8-dihydroneopterin 3'-triphosphate  (cytosol)
   Genes: E_fasciculatus_M_contig98_19048_1

2. RXN-18377
   7,8-dihydroneopterin 3'-triphosphate → 6-(hydroxymethyl)-7,8-dihydropterin + glycolaldehyde triphosphate  (cytosol)
   Genes: E_fasciculatus_M_contig266_8876_1

3. ATP:2-amino-4-hydroxy-6-hydroxymethyl-7,8-dihydropteridine (H2PTERIDINEPYROPHOSPHOKIN-RXN)
   6-(hydroxymethyl)-7,8-dihydropterin + ATP → H+ + (7,8-dihydropterin-6-yl)methyl diphosphate + AMP  (cytosol)
   Genes: E_fasciculatus_M_contig151_4054_1